Fructose and mannose metabolism - Aeromonas allosaccharophila
KEGG pathway aall00051
Organism: Aeromonas allosaccharophila (Prokaryotes > Bacteria > other Gammaproteobacteria > Aeromonas)
The steps and any description are KEGG's general ones. This genome's genes are matched to them by orthology.
Class: Metabolism > Carbohydrate metabolism

Reactions
* D-Fructose 6-phosphate <=> D-Mannose 6-phosphate. D-Mannose 6-phosphate <=> D-Fructose 6-phosphate (R00772, EC 5.3.1.8). Catalysed by mannose-6-phosphate isomerase: manA (I6G90_08380).
* D-Fructose => D-Fructose 6-phosphate. ATP + D-Fructose <=> ADP + D-Fructose 6-phosphate (R00760, EC 2.7.1.4). Catalysed by fructokinase: I6G90_01315, I6G90_20275.
* D-Fructose 6-phosphate => D-Fructose 1,6-bisphosphate. ATP + D-Fructose 6-phosphate <=> ADP + D-Fructose 1,6-bisphosphate (R00756, EC 2.7.1.11). Catalysed by 6-phosphofructokinase 1: pfkA (I6G90_04100).
* D-Fructose 1,6-bisphosphate => D-Fructose 6-phosphate. D-Fructose 1,6-bisphosphate + H2O <=> D-Fructose 6-phosphate + Orthophosphate (R00762, EC 3.1.3.11). Catalysed by fructose-1,6-bisphosphatase II: glpX (I6G90_14330); fructose-1,6-bisphosphatase I: fbp (I6G90_03915).
* D-Fructose 1,6-bisphosphate <=> D-Glyceraldehyde 3-phosphate. D-Fructose 1,6-bisphosphate <=> Glycerone phosphate + D-Glyceraldehyde 3-phosphate (R01068, EC 4.1.2.13). Catalysed by fructose-bisphosphate aldolase, class II: fbaA (I6G90_20290).
* D-Glyceraldehyde 3-phosphate <=> Glycerone phosphate (R01015, EC 5.3.1.1). Catalysed by triosephosphate isomerase (TIM): I6G90_04105, I6G90_11785.
* D-Fructose 1-phosphate <=> Glycerone phosphate + D-Glyceraldehyde (R02568, EC 4.1.2.13). Catalysed by fructose-bisphosphate aldolase, class II: fbaA.
* D-Fructose 1-phosphate => D-Fructose 1,6-bisphosphate. ATP + D-Fructose 1-phosphate <=> ADP + D-Fructose 1,6-bisphosphate (R13203, EC 2.7.1.56). Catalysed by 1-phosphofructokinase: pfkB (I6G90_04580).
* D-Fructose => D-Fructose 1-phosphate. Protein N(pi)-phospho-L-histidine + D-Fructose <=> Protein histidine + D-Fructose 1-phosphate (R03232, EC 2.7.1.202). Catalysed by fructose PTS system EIIA component: I6G90_11860; fructose PTS system EIIB component: I6G90_09670; fructose PTS system EIIBC or EIIC component: fruA (I6G90_04585), I6G90_11865.
* D-Mannose => D-Mannose 6-phosphate. Protein N(pi)-phospho-L-histidine + D-Mannose <=> Protein histidine + D-Mannose 6-phosphate (R02630, EC 2.7.1.191). Catalysed by mannose PTS system EIIA component: I6G90_04605; mannose PTS system EIIAB component: I6G90_05830; mannose PTS system EIIC component: I6G90_04615, I6G90_05840; mannose PTS system EIID component: I6G90_05835.
* D-Mannitol 1-phosphate <=> D-Fructose 6-phosphate. D-Mannitol 1-phosphate + NAD+ <=> D-Fructose 6-phosphate + NADH + H+ (R00758, EC 1.1.1.17). Catalysed by mannitol-1-phosphate 5-dehydrogenase: I6G90_13220.
* D-Mannitol 1-phosphate <=> Mannitol. D-Mannitol 1-phosphate + H2O <=> Mannitol + Orthophosphate (R02167, EC 3.1.3.22). Catalysed by mannitol-1-/sugar-/sorbitol-6-phosphatase: I6G90_10870; mannitol-1-/sugar-/sorbitol-6-/2-deoxyglucose-6-phosphatase: hxpB (I6G90_03990).
* Mannitol => D-Mannitol 1-phosphate. Protein N(pi)-phospho-L-histidine + Mannitol <=> Protein histidine + D-Mannitol 1-phosphate (R02704, EC 2.7.1.197). Catalysed by mannitol PTS system EIICBA or EIICB component: I6G90_13215.
